Organism: Fragaria vesca
Source: MapMan bin assignment (PLAZA 5.0)

Genes assigned to this bin (1):
- FvH4_5g13840

MapMan bin: Amino acid metabolism > biosynthesis > serine family > non-photorespiratory serine > phosphoserine phosphatase
Identifier: 4.1.4.1.3
Parent bin: Amino acid metabolism > biosynthesis > serine family > non-photorespiratory serine
